A KEGG organism pathway
Organism: Alnus glutinosa (common alder) (Eukaryotes > Plants > Eudicots > Birch family)
The steps and any description are KEGG's general ones. This genome's genes are matched to them by orthology.

[Reactions]
* 5-Carboxy-2-pentenoyl-CoA => (3S)-3-Hydroxyadipyl-CoA. 5-Carboxy-2-pentenoyl-CoA + H2O <=> (3S)-3-Hydroxyadipyl-CoA (R06942, EC 4.2.1.17). Catalysed by enoyl-CoA hydratase: 133868816.
* (3S)-3-Hydroxyadipyl-CoA => 3-Oxoadipyl-CoA. (3S)-3-Hydroxyadipyl-CoA + NAD+ <=> 3-Oxoadipyl-CoA + NADH + H+ (R06941, EC 1.1.1.157). Catalysed by 3-hydroxybutyryl-CoA dehydrogenase: 133875668.
* Phenylpyruvate <=> L-Phenylalanine. L-Phenylalanine + 2-Oxoglutarate <=> Phenylpyruvate + L-Glutamate (R00694, EC 2.6.1.1, 2.6.1.5, 2.6.1.9). Catalysed by aspartate aminotransferase, chloroplastic: 133871162; tyrosine aminotransferase: 133860762, 133860928, 133860942, 133861032, 133861823, 133875561; histidinol-phosphate aminotransferase: 133865692; aspartate aminotransferase, cytoplasmic: 133870818; aspartate aminotransferase, mitochondrial: 133861295, 133874113, 133874307; bifunctional aspartate aminotransferase and glutamate/aspartate-prephenate aminotransferase: 133857426, 133873233.
* Phenylpyruvate => 2-Hydroxyphenylacetate. Phenylpyruvate + Oxygen <=> 2-Hydroxyphenylacetate + CO2 (R01372, EC 1.13.11.27). Catalysed by 4-hydroxyphenylpyruvate dioxygenase: 133861501.
* Phenylpyruvate <=> 2-Hydroxy-3-phenylpropenoate (R01378, EC 5.3.2.1). Catalysed by phenylpyruvate tautomerase: 133871358, 133872955, 133873591.
* 2-Phenylacetamide => Phenylacetic acid. 2-Phenylacetamide + H2O <=> Phenylacetic acid + Ammonia (R02540, EC 3.5.1.4). Catalysed by amidase: 133881762, 133882106, 133882192, 133882193, 133882206, 133882620, 133883029.
* L-Phenylalanine => trans-Cinnamate. L-Phenylalanine <=> trans-Cinnamate + Ammonia (R00697, EC 4.3.1.24). Catalysed by phenylalanine ammonia-lyase: 133857119, 133857669, 133857919, 133858076, 133858169, 133863558, 133864389, 133872522.
* L-Phenylalanine => Phenethylamine. L-Phenylalanine <=> Phenethylamine + CO2 (R00699, EC 4.1.1.28). Catalysed by aromatic-L-amino-acid/L-tryptophan decarboxylase: 133856990, 133860963, 133869137, 133869149, 133869152, 133869594, 133869643.
* Phenethylamine <=> Phenylacetaldehyde. Phenethylamine + Oxygen + H2O <=> Phenylacetaldehyde + Ammonia + Hydrogen peroxide (R02613, EC 1.4.3.21). Catalysed by primary-amine oxidase: 133855052, 133860379, 133866108, 133874768, 133882417, 133882434, 133882452.

This pathway is Phenylalanine metabolism - Alnus glutinosa (common alder).
KEGG pathway aglu00360
Class: Metabolism > Amino acid metabolism
